# Naphthalene degradation - Salinispira pacifica
KEGG pathway slr00626
Organism: Salinispira pacifica (Prokaryotes > Bacteria > Spirochaetota > Salinispira)
The steps and any description are KEGG's general ones. This genome's genes are matched to them by orthology.
Class: Metabolism > Xenobiotics biodegradation and metabolism

[Reactions]
* 1-Hydroxymethylnaphthalene => 1-Naphthaldehyde. 1-Hydroxymethylnaphthalene + NAD+ <=> 1-Naphthaldehyde + NADH + H+ (R06917, EC 1.1.1.1). Catalysed by acetaldehyde dehydrogenase / alcohol dehydrogenase: L21SP2_0541.
* (2-Naphthyl)methanol => 2-Naphthaldehyde. (2-Naphthyl)methanol + NAD+ <=> 2-Naphthaldehyde + NADH + H+ (R06927, EC 1.1.1.1). Catalysed by acetaldehyde dehydrogenase / alcohol dehydrogenase: L21SP2_0541.
